Organism: Enterococcus casseliflavus EC20. Proteins placed by automatic annotation (unreviewed entries).

Sub-pathway: IMP from 5-formamido-1-(5-phospho-D-ribosyl)imidazole-4-carboxamide
Step 1 of 1: IMP cyclohydrolase (EC 3.5.4.10); phosphoribosylaminoimidazolecarboxamide formyltransferase (EC 2.1.2.3). Genes: purH (ECBG_02151, C9A5H8)
  IMP + H2O = 5-formamido-1-(5-phospho-D-ribosyl)imidazole-4-carboxamide [RHEA:18445]
  (6R)-10-formyltetrahydrofolate + 5-amino-1-(5-phospho-beta-D-ribosyl)imidazole-4-carboxamide = 5-formamido-1-(5-phospho-D-ribosyl)imidazole-4-carboxamide + (6S)-5,6,7,8-tetrahydrofolate [RHEA:22192]

Sub-pathway: N(1)-(5-phospho-D-ribosyl)glycinamide from 5-phospho-alpha-D-ribose 1-diphosphate
Step 1 of 2: amidophosphoribosyltransferase (EC 2.4.2.14). Genes: purF (ECBG_04244, M9T8C5)
  5-phospho-beta-D-ribosylamine + L-glutamate + diphosphate = 5-phospho-alpha-D-ribose 1-diphosphate + L-glutamine + H2O [RHEA:14905]
Step 2 of 2: phosphoribosylamine--glycine ligase (EC 6.3.4.13). Genes: purD (ECBG_02152, C9A5H9)
  5-phospho-beta-D-ribosylamine + glycine + ATP = N(1)-(5-phospho-beta-D-ribosyl)glycinamide + ADP + phosphate + H(+) [RHEA:17453]

Sub-pathway: N(2)-formyl-N(1)-(5-phospho-D-ribosyl)glycinamide from N(1)-(5-phospho-D-ribosyl)glycinamide (10-formyl THF route)
Step 1 of 1: phosphoribosylglycinamide formyltransferase 1 (EC 2.1.2.2). Genes: purN (ECBG_02150, C9A5H7)
  N(1)-(5-phospho-beta-D-ribosyl)glycinamide + (6R)-10-formyltetrahydrofolate = N(2)-formyl-N(1)-(5-phospho-beta-D-ribosyl)glycinamide + (6S)-5,6,7,8-tetrahydrofolate + H(+) [RHEA:15053]

Sub-pathway: 5-amino-1-(5-phospho-D-ribosyl)imidazole from N(2)-formyl-N(1)-(5-phospho-D-ribosyl)glycinamide
Step 1 of 2: phosphoribosylformylglycinamidine synthase (EC 6.3.5.3). Genes: purS (ECBG_02144, C9A5H1), purL (ECBG_04245, M9T8Q9)
  N(2)-formyl-N(1)-(5-phospho-beta-D-ribosyl)glycinamide + L-glutamine + ATP + H2O = 2-formamido-N(1)-(5-O-phospho-beta-D-ribosyl)acetamidine + L-glutamate + ADP + phosphate + H(+) [RHEA:17129]
Step 1 of 2: phosphoribosylformylglycinamidine synthase (EC 6.3.5.3); glutaminase (EC 3.5.1.2). Genes: purQ (ECBG_02145, C9A5H2)
  N(2)-formyl-N(1)-(5-phospho-beta-D-ribosyl)glycinamide + L-glutamine + ATP + H2O = 2-formamido-N(1)-(5-O-phospho-beta-D-ribosyl)acetamidine + L-glutamate + ADP + phosphate + H(+) [RHEA:17129]
  L-glutamine + H2O = L-glutamate + NH4(+) [RHEA:15889]
Step 2 of 2: phosphoribosylformylglycinamidine cyclo-ligase (EC 6.3.3.1). Genes: purM (ECBG_02149, C9A5H6)
  2-formamido-N(1)-(5-O-phospho-beta-D-ribosyl)acetamidine + ATP = 5-amino-1-(5-phospho-beta-D-ribosyl)imidazole + ADP + phosphate + H(+) [RHEA:23032]

Sub-pathway: 5-amino-1-(5-phospho-D-ribosyl)imidazole-4-carboxylate from 5-amino-1-(5-phospho-D-ribosyl)imidazole (N5-CAIR route)
Step 1 of 2: 5-(carboxyamino)imidazole ribonucleotide synthase (EC 6.3.4.18). Genes: purK (ECBG_02138, C9A5G5)
  5-amino-1-(5-phospho-beta-D-ribosyl)imidazole + hydrogencarbonate + ATP = 5-carboxyamino-1-(5-phospho-D-ribosyl)imidazole + ADP + phosphate + 2 H(+) [RHEA:19317]
Step 2 of 2: 5-(carboxyamino)imidazole ribonucleotide mutase (EC 5.4.99.18). Genes: purE (ECBG_02137, C9A5G4)
  5-carboxyamino-1-(5-phospho-D-ribosyl)imidazole + H(+) = 5-amino-1-(5-phospho-D-ribosyl)imidazole-4-carboxylate [RHEA:13193]

Sub-pathway: 5-amino-1-(5-phospho-D-ribosyl)imidazole-4-carboxamide from 5-amino-1-(5-phospho-D-ribosyl)imidazole-4-carboxylate
Step 1 of 2: phosphoribosylaminoimidazolesuccinocarboxamide synthase (EC 6.3.2.6). Genes: purC (ECBG_02143, C9A5H0)
  5-amino-1-(5-phospho-D-ribosyl)imidazole-4-carboxylate + L-aspartate + ATP = (2S)-2-[5-amino-1-(5-phospho-beta-D-ribosyl)imidazole-4-carboxamido]succinate + ADP + phosphate + 2 H(+) [RHEA:22628]
Step 2 of 2: adenylosuccinate lyase (EC 4.3.2.2). Genes: ECBG_02139 (C9A5G6)
  N(6)-(1,2-dicarboxyethyl)-AMP = fumarate + AMP [RHEA:16853]
  (2S)-2-[5-amino-1-(5-phospho-beta-D-ribosyl)imidazole-4-carboxamido]succinate = 5-amino-1-(5-phospho-beta-D-ribosyl)imidazole-4-carboxamide + fumarate [RHEA:23920]

Pathway: IMP biosynthesis via de novo pathway (purine metabolism) in Enterococcus casseliflavus EC20.
